# Spaca5
Organism: Mus musculus (translated from human by orthology)
Evidence: text mining, prediction, high-throughput screens or automatic expansion of pathway diagrams; not curated as such by hand
Identifier: A2AE20
Protein name: Sperm acrosome-associated protein 5

Text-mined or predicted regulation:
1. Transcription factors without a cited paper, each regulates transcription of Spaca5: Foxa1 [HOCOMOCO, JASPAR, PAZAR, DoRothEA confidence C]